One subsystem of EMBL GEMs Dechloromonas aromatica RCB, a genome-scale metabolic model of Dechloromonas aromatica RCB: 4 reactions and 6 genes.
The model file names no subsystems; reactions are grouped by the subsystem or pathway that their identifiers have in BiGG, VMH, KEGG or MetaCyc, so a group may be only a fragment of its pathway.

1. Glutamine synthetase, EC 6.3.1.2
   ATP + L-Glutamate + Ammonium -> ADP + L-Glutamine + H+ + Phosphate  (cytosol)
   Genes: WP_011285846.1 or WP_011289488.1

2. Glutamate synthase (NADPH), EC 1.4.1.13
   2-Oxoglutarate + L-Glutamine + H+ + NADPH -> 2 L-Glutamate + NADP+  (cytosol)
   Genes: (WP_011285986.1 and WP_011285987.1) or (WP_011285986.1 and WP_011287458.1)

3. Glutamate dehydrogenase  NAD, EC 1.4.1.4
   L-Glutamate + H2O + NAD+ -> 2-Oxoglutarate + H+ + NADH + Ammonium  (cytosol)
   Genes: WP_011288449.1

4. Glutamate dehydrogenase (NADP), EC 1.4.1.4
   L-Glutamate + H2O + NADP+ <-> 2-Oxoglutarate + H+ + NADPH + Ammonium  (cytosol)
   Genes: WP_011288449.1

Subsystem: Glutamate metabolism